Isopentenyl diphosphate biosynthesis via DXP pathway in Microbulbifer marinus

Class: Isoprenoid biosynthesis. Proteins placed by automatic annotation (unreviewed entries).

Sub-pathway: isopentenyl diphosphate from 1-deoxy-D-xylulose 5-phosphate
Step 1 of 6: 1-deoxy-D-xylulose-5-phosphate reductoisomerase (EC 1.1.1.267). Genes: dxr (SAMN05216562_1001, A0A1H3WQE7)
  2-C-methyl-D-erythritol 4-phosphate + NADP(+) = 1-deoxy-D-xylulose 5-phosphate + NADPH + H(+) [RHEA:13717]
Step 2 of 6: 2-C-methyl-D-erythritol 4-phosphate cytidylyltransferase (EC 2.7.7.60). Genes: ispD (SAMN05216562_2446, A0A1H3ZZE8)
  2-C-methyl-D-erythritol 4-phosphate + CTP + H(+) = 4-CDP-2-C-methyl-D-erythritol + diphosphate [RHEA:13429]
Step 3 of 6: 4-(cytidine 5'-diphospho)-2-C-methyl-D-erythritol kinase (EC 2.7.1.148). Genes: ispE (SAMN05216562_1339, A0A1H3X767)
  4-CDP-2-C-methyl-D-erythritol + ATP = 4-CDP-2-C-methyl-D-erythritol 2-phosphate + ADP + H(+) [RHEA:18437]
Step 4 of 6: 2-C-methyl-D-erythritol 2,4-cyclodiphosphate synthase (EC 4.6.1.12). Genes: ispF (SAMN05216562_2445, A0A1H3ZZ79)
  4-CDP-2-C-methyl-D-erythritol 2-phosphate = 2-C-methyl-D-erythritol 2,4-cyclic diphosphate + CMP [RHEA:23864]
Step 5 of 6: (E)-4-hydroxy-3-methylbut-2-enyl-diphosphate synthase (flavodoxin) (EC 1.17.7.3). Genes: ispG (SAMN05216562_2637, A0A1H4A9S2)
  (2E)-4-hydroxy-3-methylbut-2-enyl diphosphate + oxidized [flavodoxin] + H2O + 2 H(+) = 2-C-methyl-D-erythritol 2,4-cyclic diphosphate + reduced [flavodoxin] [RHEA:43604]
Step 6 of 6: 4-hydroxy-3-methylbut-2-enyl diphosphate reductase (EC 1.17.7.4). Genes: ispH (SAMN05216562_3299, A0A1H4BIZ4)
  dimethylallyl diphosphate + 2 oxidized [2Fe-2S]-[ferredoxin] + H2O = (2E)-4-hydroxy-3-methylbut-2-enyl diphosphate + 2 reduced [2Fe-2S]-[ferredoxin] + 2 H(+) [RHEA:24825]
  isopentenyl diphosphate + 2 oxidized [2Fe-2S]-[ferredoxin] + H2O = (2E)-4-hydroxy-3-methylbut-2-enyl diphosphate + 2 reduced [2Fe-2S]-[ferredoxin] + 2 H(+) [RHEA:24488]
